Organism: Mesorhizobium alhagi CCNWXJ12-2. Proteins placed by automatic annotation (unreviewed entries).

Sub-pathway: CMP-3-deoxy-D-manno-octulosonate from 3-deoxy-D-manno-octulosonate and CTP
Step 1 of 1: 3-deoxy-manno-octulosonate cytidylyltransferase (EC 2.7.7.38). Genes: kdsB (MAXJ12_01836, H0HJR2)
  3-deoxy-alpha-D-manno-oct-2-ulosonate + CTP = CMP-3-deoxy-beta-D-manno-octulosonate + diphosphate [RHEA:23448]

Pathway: CMP-3-deoxy-D-manno-octulosonate biosynthesis (nucleotide-sugar biosynthesis) in Mesorhizobium alhagi CCNWXJ12-2.
